Emiliania huxleyi virus sp. 86

Carbohydrate-active enzymes of this genome, by CAZy family (locus or protein name [GenBank protein]).
Taxonomy ID: 181208
Lineage: Viruses; Varidnaviria; Bamfordvirae; Nucleocytoviricota; Megaviricetes; Algavirales; Phycodnaviridae; Coccolithovirus; unclassified Coccolithovirus
Glycoside Hydrolases (GH) in 1 proteins; GlycosylTransferases (GT) in 2 proteins

GH33
  EhV455 [CAI65882.1]
GT2
  EhV420 [CAI65847.1]
GT11
  EhV421 [CAI65848.1]